A KEGG organism pathway
Organism: Leptospira iowaensis (Prokaryotes > Bacteria > Spirochaetota > Leptospira)
Projected from a reference pathway through KEGG orthologs, so not all of it need apply to this organism.
Only part of this genome's gene assignments is listed here.

Reactions
  4-Aminobutanoate <=> Succinate semialdehyde. 4-Aminobutanoate + 2-Oxoglutarate <=> Succinate semialdehyde + L-Glutamate (R01648, EC 2.6.1.19). Catalysed by 4-aminobutyrate aminotransferase / (S)-3-amino-2-methylpropionate transaminase / 5-aminovalerate transaminase: gabT (AB3N60_13505).
  L-Glutamate <=> Ammonia + 2-Oxoglutarate. L-Glutamate + NADP+ + H2O <=> 2-Oxoglutarate + Ammonia + NADPH + H+ (R00248, EC 1.4.1.13). Catalysed by glutamate synthase (NADPH) large chain: gltB (AB3N60_18035).
  L-Glutamine + 2-Oxoglutarate => L-Glutamate. 2 L-Glutamate + NADP+ <=> L-Glutamine + 2-Oxoglutarate + NADPH + H+ (R00114, EC 1.4.1.13). Catalysed by glutamate synthase (NADPH) large chain: gltB.
  L-Glutamate => L-Glutamine. ATP + L-Glutamate + Ammonia <=> ADP + Orthophosphate + L-Glutamine (R00253, EC 6.3.1.2). Catalysed by glutamine synthetase: glnA (AB3N60_06950).
  L-Glutamine => Ammonia + L-Glutamate. L-Glutamine + H2O <=> L-Glutamate + Ammonia (R00256, EC 3.5.1.2, 6.3.5.5). Catalysed by carbamoyl-phosphate synthase large subunit: carB (AB3N60_06230); carbamoyl-phosphate synthase small subunit: carA (AB3N60_03900); phosphoribosylformylglycinamidine synthase subunit PurQ / glutaminase: purQ (AB3N60_09530).
  L-Glutamine => Carbamoyl phosphate. 2 ATP + L-Glutamine + HCO3- + H2O <=> 2 ADP + Orthophosphate + L-Glutamate + Carbamoyl phosphate (R00575, EC 6.3.5.5). Catalysed by carbamoyl-phosphate synthase large subunit: carB; carbamoyl-phosphate synthase small subunit: carA.
  L-Glutamine => D-Glucosamine 6-phosphate. L-Glutamine + D-Fructose 6-phosphate <=> L-Glutamate + D-Glucosamine 6-phosphate (R00768, EC 2.6.1.16). Catalysed by glutamine---fructose-6-phosphate transaminase (isomerizing): glmS (AB3N60_02460).
  L-Glutamine => 5-Phosphoribosylamine. 5-Phosphoribosylamine + Diphosphate + L-Glutamate <=> L-Glutamine + 5-Phospho-alpha-D-ribose 1-diphosphate + H2O (R01072, EC 2.4.2.14). Catalysed by amidophosphoribosyltransferase: purF (AB3N60_00825).
  L-Aspartate <=> Oxaloacetate. L-Aspartate + 2-Oxoglutarate <=> Oxaloacetate + L-Glutamate (R00355, EC 2.6.1.1). Catalysed by aspartate aminotransferase: AB3N60_12905.
  L-Aspartate => Oxaloacetate. L-Aspartate + H2O + Oxygen <=> Oxaloacetate + Ammonia + Hydrogen peroxide (R00357, EC 1.4.3.16). Catalysed by L-aspartate oxidase: nadB (AB3N60_02245).
  N6-(1,2-Dicarboxyethyl)-AMP => Fumarate. N6-(1,2-Dicarboxyethyl)-AMP <=> Fumarate + AMP (R01083, EC 4.3.2.2). Catalysed by adenylosuccinate lyase: purB (AB3N60_00225).
  L-Aspartate => N-Carbamoyl-L-aspartate. Carbamoyl phosphate + L-Aspartate <=> Orthophosphate + N-Carbamoyl-L-aspartate (R01397, EC 2.1.3.2). Catalysed by aspartate carbamoyltransferase catalytic subunit: pyrB (AB3N60_04965).
  N-(L-Arginino)succinate => Fumarate. N-(L-Arginino)succinate <=> Fumarate + L-Arginine (R01086, EC 4.3.2.1). Catalysed by argininosuccinate lyase: argH (AB3N60_07940).

Name of this pathway: Alanine, aspartate and glutamate metabolism - Leptospira iowaensis
KEGG pathway liow00250
Class: Metabolism > Amino acid metabolism
